NAD(+) biosynthesis in Spiroplasma litorale

Class: Cofactor biosynthesis. Proteins placed by automatic annotation (unreviewed entries).

Sub-pathway: nicotinate D-ribonucleotide from nicotinate
Step 1 of 1: nicotinate phosphoribosyltransferase (EC 6.3.4.21); nicotinate-nucleotide diphosphorylase (carboxylating) (EC 2.4.2.19). Genes: pncB (SLITO_v1c01460, A0A0K1W147)
  5-phospho-alpha-D-ribose 1-diphosphate + nicotinate + ATP + H2O = nicotinate beta-D-ribonucleotide + ADP + phosphate + diphosphate [RHEA:36163]
  nicotinate beta-D-ribonucleotide + CO2 + diphosphate = quinolinate + 5-phospho-alpha-D-ribose 1-diphosphate + 2 H(+) [RHEA:12733]

Sub-pathway: deamido-NAD(+) from nicotinate D-ribonucleotide
Step 1 of 1: nicotinate-nucleotide adenylyltransferase (EC 2.7.7.18); bis(5'-nucleosyl)-tetraphosphatase (symmetrical) (EC 3.6.1.41). Genes: nadD (SLITO_v1c03040, A0A0K1W0W0)
  nicotinate beta-D-ribonucleotide + ATP + H(+) = deamido-NAD(+) + diphosphate [RHEA:22860]
  P(1),P(4)-bis(5'-adenosyl) tetraphosphate + H2O = 2 ADP + 2 H(+) [RHEA:24252]

Sub-pathway: NAD(+) from deamido-NAD(+) (ammonia route)
Step 1 of 1: NAD(+) synthase (EC 6.3.1.5). Genes: nadE (SLITO_v1c07880, A0A0K1W2U3)
  deamido-NAD(+) + NH4(+) + ATP = AMP + diphosphate + NAD(+) + H(+) [RHEA:21188]
